Organism: Streptomyces chromofuscus. Proteins placed by automatic annotation (unreviewed entries).

Sub-pathway: pyridoxal 5'-phosphate from pyridoxine 5'-phosphate
Step 1 of 1: pyridoxal 5'-phosphate synthase (EC 1.4.3.5). Genes: pdxH (IPT68_16200, A0A7M2TI72)
  pyridoxine 5'-phosphate + O2 = pyridoxal 5'-phosphate + H2O2 [RHEA:15149]
  pyridoxamine 5'-phosphate + O2 + H2O = pyridoxal 5'-phosphate + H2O2 + NH4(+) [RHEA:15817]

Pathway: pyridoxal 5'-phosphate salvage (cofactor metabolism) in Streptomyces chromofuscus.
